Pyruvate fermentation in Enterobacter cloacae subsp. cloacae ATCC 13047

Class: Fermentation. Proteins placed by automatic annotation (unreviewed entries).

Sub-pathway: formate from pyruvate
Step 1 of 1: formate C-acetyltransferase (EC 2.3.1.54). Genes: ECL_02750 (A0A0H3CKY5), ECL_04508 (A0A0H3CS74)
  formate + acetyl-CoA = pyruvate + CoA [RHEA:11844]
